Novobiocin biosynthesis - Acidithiobacillus sulfuriphilus
KEGG pathway asuu00401
Organism: Acidithiobacillus sulfuriphilus (Prokaryotes > Bacteria > other Pseudomonadota > Acidithiobacillus)
Derived from the reference map by orthology, which does not show that the pathway is active here.
Only part of this genome's gene assignments is listed here.
Class: Metabolism > Biosynthesis of other secondary metabolites

Reactions
- L-Tyrosine <=> 3-(4-Hydroxyphenyl)pyruvate. L-Tyrosine + 2-Oxoglutarate <=> 3-(4-Hydroxyphenyl)pyruvate + L-Glutamate (R00734, EC 2.6.1.9). Catalysed by histidinol-phosphate aminotransferase: hisC (EC580_001500), hisC (EC580_009505).
